Organism: Thiospirochaeta perfilievii. Proteins placed by automatic annotation (unreviewed entries).

Member: tRNA (guanine(46)-N(7))-methyltransferase (EC 2.1.1.33). Genes: trmB (EW093_15575, A0A5C1QF60)
  guanosine(46) in tRNA + S-adenosyl-L-methionine = N(7)-methylguanosine(46) in tRNA + S-adenosyl-L-homocysteine [RHEA:42708]

Pathway: N(7)-methylguanine-tRNA biosynthesis (trna modification) in Thiospirochaeta perfilievii.
